One subsystem of EMBL GEMs Chitinophaga jiangningensis DSM 27406, a genome-scale metabolic model of Chitinophaga jiangningensis DSM 27406: 3 reactions and 2 genes.
The model file names no subsystems; reactions are grouped by the subsystem or pathway that their identifiers have in BiGG, VMH, KEGG or MetaCyc, so a group may be only a fragment of its pathway.

reaction | equation | compartment | EC | gene rule | PMID
Glycine C acetyltransferase  irreversible | L-2-Amino-3-oxobutanoate + Coenzyme A → Acetyl-CoA + Glycine | cytosol | 2.3.1.37 | WP_073084519.1 | -
L-allo-Threonine Aldolase | L-Allo-threonine → Acetaldehyde + Glycine | cytosol | 4.1.2.5 | WP_073078193.1 | -
Threonine aldolase | L-Threonine → Acetaldehyde + Glycine | cytosol | 4.1.2.5 | WP_073078193.1 | -

Genes: WP_073084519.1, WP_073078193.1

Subsystem: Glycine, serine, alanine, and threonine metabolism